Lysine degradation - Enterococcus casseliflavus
KEGG pathway ecas00310
Organism: Enterococcus casseliflavus (Prokaryotes > Bacteria > Bacilli > Enterococcus)
The steps and any description are KEGG's general ones. This genome's genes are matched to them by orthology.
Class: Metabolism > Amino acid metabolism

[Reactions]
  5-Oxopentanoate <=> Glutarate. 5-Oxopentanoate + NAD+ + H2O <=> Glutarate + NADH + H+ (R02401, EC 1.2.1.20). Catalysed by succinate-semialdehyde dehydrogenase / glutarate-semialdehyde dehydrogenase: ECBG_01073.
  Enzyme N6-(dihydrolipoyl)lysine => Enzyme N6-(lipoyl)lysine. Enzyme N6-(dihydrolipoyl)lysine + NAD+ <=> Enzyme N6-(lipoyl)lysine + NADH + H+ (R07618, EC 1.8.1.4). Catalysed by dihydrolipoyl dehydrogenase: ECBG_02161, ECBG_02482.
  D-Lysine <=> 6-Amino-2-oxohexanoate. D-Lysine + 2-Oxo acid <=> 6-Amino-2-oxohexanoate + D-Amino acid (R02851, EC 2.6.1.21). Catalysed by D-alanine transaminase: ECBG_01093.
